Organism: Acetobacter pasteurianus NBRC 3278. Proteins placed by automatic annotation (unreviewed entries).

Sub-pathway: glutaryl-CoA from L-lysine
Step 6 of 6: dihydrolipoyllysine-residue succinyltransferase (EC 2.3.1.61). Genes: sucB (NBRC3278_0722, A0A401X1G4)
  N(6)-[(R)-dihydrolipoyl]-L-lysyl-[protein] + succinyl-CoA = N(6)-[(R)-S(8)-succinyldihydrolipoyl]-L-lysyl-[protein] + CoA [RHEA:15213]

Pathway: L-lysine degradation via saccharopine pathway (amino-acid degradation) in Acetobacter pasteurianus NBRC 3278.
